LPS lipid A biosynthesis in Catenulispora acidiphila DSM 44928

Class: Bacterial outer membrane biogenesis. Proteins placed by automatic annotation (unreviewed entries).

Member: UDP-N-acetylglucosamine diphosphorylase (EC 2.7.7.23); glucosamine-1-phosphate N-acetyltransferase (EC 2.3.1.157). Genes: glmU (Caci_0168, C7QHI4)
  N-acetyl-alpha-D-glucosamine 1-phosphate + UTP + H(+) = UDP-N-acetyl-alpha-D-glucosamine + diphosphate [RHEA:13509]
  alpha-D-glucosamine 1-phosphate + acetyl-CoA = N-acetyl-alpha-D-glucosamine 1-phosphate + CoA + H(+) [RHEA:13725]
